A KEGG organism pathway
Organism: Kitasatospora sp. MMS16-BH015 (Prokaryotes > Bacteria > Actinomycetota > Kitasatospora)
Derived from the reference map by orthology, which does not show that the pathway is active here.
Only part of this genome's gene assignments is listed here.

Reactions:
* 3-Hydroxy-3-(4-methylpent-3-en-1-yl)glutaryl-CoA => 7-Methyl-3-oxo-6-octenoyl-CoA. 3-Hydroxy-3-(4-methylpent-3-en-1-yl)glutaryl-CoA <=> 7-Methyl-3-oxo-6-octenoyl-CoA + Acetate (R08090, EC 4.1.3.4). Catalysed by hydroxymethylglutaryl-CoA lyase: CFP65_2502.
* 7-Methyl-3-oxo-6-octenoyl-CoA => 5-Methylhex-4-enoyl-CoA. 7-Methyl-3-oxo-6-octenoyl-CoA + CoA <=> 5-Methylhex-4-enoyl-CoA + Acetyl-CoA (R08091, EC 2.3.1.16). Catalysed by acetyl-CoA acyltransferase: CFP65_5391.
* (2E)-5-Methylhexa-2,4-dienoyl-CoA => 3-Hydroxy-5-methylhex-4-enoyl-CoA. (2E)-5-Methylhexa-2,4-dienoyl-CoA + H2O <=> 3-Hydroxy-5-methylhex-4-enoyl-CoA (R08093, EC 4.2.1.17). Catalysed by enoyl-CoA hydratase: CFP65_6081; 3-hydroxyacyl-CoA dehydrogenase / enoyl-CoA hydratase / 3-hydroxybutyryl-CoA epimerase: CFP65_1525.
* 3-Hydroxy-5-methylhex-4-enoyl-CoA => 5-Methyl-3-oxo-4-hexenoyl-CoA. 3-Hydroxy-5-methylhex-4-enoyl-CoA + NAD+ <=> 5-Methyl-3-oxo-4-hexenoyl-CoA + NADH + H+ (R08094, EC 1.1.1.35). Catalysed by 3-hydroxyacyl-CoA dehydrogenase / enoyl-CoA hydratase / 3-hydroxybutyryl-CoA epimerase: CFP65_1525.
* 5-Methyl-3-oxo-4-hexenoyl-CoA => 3-Methylcrotonyl-CoA. 5-Methyl-3-oxo-4-hexenoyl-CoA + CoA <=> 3-Methylcrotonyl-CoA + Acetyl-CoA (R08095, EC 2.3.1.16). Catalysed by acetyl-CoA acyltransferase: CFP65_5391.
* cis-2-Methyl-5-isopropylhexa-2,5-dienoyl-CoA => 3-Hydroxy-2,6-dimethyl-5-methylene-heptanoyl-CoA. cis-2-Methyl-5-isopropylhexa-2,5-dienoyl-CoA + H2O <=> 3-Hydroxy-2,6-dimethyl-5-methylene-heptanoyl-CoA (R06411, EC 4.2.1.17). Catalysed by enoyl-CoA hydratase: CFP65_6081; 3-hydroxyacyl-CoA dehydrogenase / enoyl-CoA hydratase / 3-hydroxybutyryl-CoA epimerase: CFP65_1525.
* trans-2-Methyl-5-isopropylhexa-2,5-dienoyl-CoA => 3-Hydroxy-2,6-dimethyl-5-methylene-heptanoyl-CoA. trans-2-Methyl-5-isopropylhexa-2,5-dienoyl-CoA + H2O <=> 3-Hydroxy-2,6-dimethyl-5-methylene-heptanoyl-CoA (R06412, EC 4.2.1.17). Catalysed by enoyl-CoA hydratase: CFP65_6081; 3-hydroxyacyl-CoA dehydrogenase / enoyl-CoA hydratase / 3-hydroxybutyryl-CoA epimerase: CFP65_1525.

This pathway is Pinene, camphor and geraniol degradation - Kitasatospora sp. MMS16-BH015.
KEGG pathway kit00907
Class: Metabolism > Metabolism of terpenoids and polyketides
